Lipid metabolism > fatty acid biosynthesis > citrate shuttle > ATP-dependent citrate lyase heterodimer > alpha chain
Tripterygium wilfordii, MapMan bin assignment (PLAZA 5.0)

Identifier: 5.1.1.2.1
Parent bin: Lipid metabolism > fatty acid biosynthesis > citrate shuttle > ATP-dependent citrate lyase heterodimer

Genes assigned to this bin (3):
- TWI12G0271
- TWI18G1380
- TWI36G1336
